# Pyruvate metabolism - Lacimicrobium alkaliphilum
KEGG pathway lal00620
Organism: Lacimicrobium alkaliphilum (Prokaryotes > Bacteria > other Gammaproteobacteria > Lacimicrobium)
Derived from the reference map by orthology, which does not show that the pathway is active here.
Class: Metabolism > Carbohydrate metabolism

Pyruvate oxidation, pyruvate => acetyl-CoA (module M00307, complete in this genome):
(1) Pyruvate + Thiamin diphosphate => 2-(alpha-Hydroxyethyl)thiamine diphosphate. Pyruvate + Thiamin diphosphate <=> 2-(alpha-Hydroxyethyl)thiamine diphosphate + CO2 (R00014, EC 1.2.4.1). Catalysed by pyruvate dehydrogenase E1 component: aceE (AT746_16085).
(2) 2-(alpha-Hydroxyethyl)thiamine diphosphate + Enzyme N6-(lipoyl)lysine <=> [Dihydrolipoyllysine-residue acetyltransferase] S-acetyldihydrolipoyllysine + Thiamin diphosphate (R03270, EC 1.2.4.1). Catalysed by pyruvate dehydrogenase E1 component: aceE.
(3) [Dihydrolipoyllysine-residue acetyltransferase] S-acetyldihydrolipoyllysine <=> Acetyl-CoA + Enzyme N6-(dihydrolipoyl)lysine. Acetyl-CoA + Enzyme N6-(dihydrolipoyl)lysine <=> CoA + [Dihydrolipoyllysine-residue acetyltransferase] S-acetyldihydrolipoyllysine (R02569, EC 2.3.1.12). Catalysed by pyruvate dehydrogenase E2 component (dihydrolipoyllysine-residue acetyltransferase): AT746_16080.
* Alternative to steps 1-3: Pyruvate => Acetyl-CoA. Pyruvate + CoA + NAD+ <=> Acetyl-CoA + CO2 + NADH + H+ (R00209, EC 1.2.1.104). Catalysed by pyruvate dehydrogenase E1 component: aceE; dihydrolipoyl dehydrogenase: AT746_16075; pyruvate dehydrogenase E2 component (dihydrolipoyllysine-residue acetyltransferase): AT746_16080.
(4) Enzyme N6-(dihydrolipoyl)lysine <=> Enzyme N6-(lipoyl)lysine. Enzyme N6-(dihydrolipoyl)lysine + NAD+ <=> Enzyme N6-(lipoyl)lysine + NADH + H+ (R07618, EC 1.8.1.4). Catalysed by dihydrolipoyl dehydrogenase: AT746_16075.

CAM (Crassulacean acid metabolism), dark (module M00168, complete in this genome):
(1) Phosphoenolpyruvate + CO2 => Oxaloacetate. Orthophosphate + Oxaloacetate <=> H2O + Phosphoenolpyruvate + CO2 (R00345, EC 4.1.1.31). Catalysed by phosphoenolpyruvate carboxylase: AT746_10750.
(2) Oxaloacetate <=> (S)-Malate. (S)-Malate + NAD+ <=> Oxaloacetate + NADH + H+ (R00342, EC 1.1.1.37). Catalysed by malate dehydrogenase: AT746_03715.

Further reactions:
* (S)-Malate <=> Pyruvate + CO2. (S)-Malate + NADP+ <=> Pyruvate + CO2 + NADPH + H+ (R00216, EC 1.1.1.40). Catalysed by malate dehydrogenase (oxaloacetate-decarboxylating)(NADP+): AT746_00670.
* Pyruvate <=> Phosphoenolpyruvate. ATP + Pyruvate + H2O <=> AMP + Phosphoenolpyruvate + Orthophosphate (R00199, EC 2.7.9.2). Catalysed by pyruvate, water dikinase: AT746_09805.
* Phosphoenolpyruvate => Pyruvate. ATP + Pyruvate <=> ADP + Phosphoenolpyruvate (R00200, EC 2.7.1.40). Catalysed by pyruvate kinase: AT746_07965.
* Acetyl phosphate => Acetate. Acetyl phosphate + H2O <=> Acetate + Orthophosphate (R00317, EC 3.6.1.7). Catalysed by acylphosphatase: AT746_09245.
* Acetate <=> Acetyl adenylate. ATP + Acetate <=> Diphosphate + Acetyl adenylate (R00316, EC 6.2.1.1). Catalysed by acetyl-CoA synthetase: AT746_08095.
* Acetyl adenylate <=> Acetyl-CoA. Acetyl adenylate + CoA <=> AMP + Acetyl-CoA (R00236, EC 6.2.1.1). Catalysed by acetyl-CoA synthetase: AT746_08095.
* Acetyl-CoA => Acetoacetyl-CoA. 2 Acetyl-CoA <=> CoA + Acetoacetyl-CoA (R00238, EC 2.3.1.9). Catalysed by acetyl-CoA C-acetyltransferase: AT746_08770, AT746_17445, AT746_17450.
* Acetyl-CoA => (S)-Malate. (S)-Malate + CoA <=> Acetyl-CoA + H2O + Glyoxylate (R00472, EC 2.3.3.9). Catalysed by malate synthase: AT746_14640.
* (S)-Malate <=> Pyruvate. (S)-Malate + NAD+ <=> Pyruvate + CO2 + NADH + H+ (R00214, EC 1.1.1.38). Catalysed by malate dehydrogenase (oxaloacetate-decarboxylating): AT746_05045.
* Acetyl-CoA => Malonyl-CoA. ATP + Acetyl-CoA + HCO3- <=> ADP + Orthophosphate + Malonyl-CoA (R00742, EC 6.4.1.2). Catalysed by acetyl-CoA carboxylase, biotin carboxylase subunit: AT746_17205; acetyl-CoA carboxylase carboxyl transferase subunit alpha: AT746_05450; acetyl-CoA carboxylase carboxyl transferase subunit beta: AT746_05160; acetyl-CoA carboxylase biotin carboxyl carrier protein: AT746_17200.
* (R)-Lactate => Pyruvate. (R)-Lactate + Acceptor <=> Pyruvate + Reduced acceptor (R00297, EC 1.1.99.6). Catalysed by D-lactate dehydrogenase: AT746_16485.
* (R)-Lactate <=> Pyruvate. (R)-Lactate + NAD+ <=> Pyruvate + NADH + H+ (R00704, EC 1.1.1.28). Catalysed by D-lactate dehydrogenase: AT746_09195.
* Oxaloacetate <=> Phosphoenolpyruvate. ATP + Oxaloacetate <=> ADP + Phosphoenolpyruvate + CO2 (R00341, EC 4.1.1.49). Catalysed by phosphoenolpyruvate carboxykinase (ATP): AT746_18415.
* Phosphoenolpyruvate => Pyruvate. Nucleoside triphosphate + Pyruvate <=> NDP + Phosphoenolpyruvate (R02320, EC 2.7.1.40). Catalysed by pyruvate kinase: AT746_07965.
* Oxaloacetate => Pyruvate. Oxaloacetate + 2 Sodium cation <=> Pyruvate + CO2 + 2 Sodium cation (R12212, EC 7.2.4.2). Catalysed by oxaloacetate decarboxylase (Na+ extruding) subunit alpha: AT746_13585; oxaloacetate decarboxylase (Na+ extruding) subunit gamma: AT746_13590; carboxybiotin decarboxylase: AT746_13580.
* (S)-Malate <=> Fumarate. (S)-Malate <=> Fumarate + H2O (R01082, EC 4.2.1.2). Catalysed by fumarate hydratase, class I: AT746_11250; fumarate hydratase, class II: aspA (AT746_15250).
* Acetaldehyde <=> Acetyl-CoA. Acetaldehyde + CoA + NAD+ <=> Acetyl-CoA + NADH + H+ (R00228, EC 1.2.1.10). Catalysed by acetaldehyde/propanal dehydrogenase: AT746_01295.
* Acetaldehyde <=> Acetate. Acetaldehyde + NAD+ + H2O <=> Acetate + NADH + H+ (R00710, EC 1.2.1.3). Catalysed by aldehyde dehydrogenase (NAD+): AT746_17175.
* (R)-S-Lactoylglutathione => (R)-Lactate. (R)-S-Lactoylglutathione + H2O <=> Glutathione + (R)-Lactate (R01736, EC 3.1.2.6). Catalysed by hydroxyacylglutathione hydrolase: AT746_12025.
* (R)-S-Lactoylglutathione <=> Methylglyoxal. (R)-S-Lactoylglutathione <=> Glutathione + Methylglyoxal (R02530, EC 4.4.1.5). Catalysed by lactoylglutathione lyase: AT746_05500.

Compounds on the reference map, across all species:
Pyruvate; Acetyl-CoA; Acetate; Oxaloacetate; Succinate; Formate; Thiamin diphosphate; Phosphoenolpyruvate; Malonyl-CoA; Acetaldehyde; Fumarate; (S)-Malate; (S)-Lactate; Acetyl phosphate; (R)-Lactate; Acetoacetyl-CoA; (S)-Lactaldehyde; Ethanol; Methylglyoxal; (R)-Lactaldehyde; (R)-2-Hydroxybutane-1,2,4-tricarboxylate; (R)-2-Ethylmalate; alpha-Isopropylmalate; Acetylenedicarboxylate; (R)-S-Lactoylglutathione; 2-Hydroxyethylenedicarboxylate; 2-(alpha-Hydroxyethyl)thiamine diphosphate; Acetyl adenylate; 2-Propylmalate; Enzyme N6-(lipoyl)lysine; Enzyme N6-(dihydrolipoyl)lysine; [Dihydrolipoyllysine-residue acetyltransferase] S-acetyldihydrolipoyllysine

Modules complete in this genome:
* CAM (Crassulacean acid metabolism), dark (M00168)
* Pyruvate oxidation, pyruvate => acetyl-CoA (M00307)

Related pathways:
* Glycolysis / Gluconeogenesis; Citrate cycle (TCA cycle); Fatty acid biosynthesis; Alanine, aspartate and glutamate metabolism; Glycine, serine and threonine metabolism; Valine, leucine and isoleucine biosynthesis; Lysine biosynthesis; Glyoxylate and dicarboxylate metabolism; Propanoate metabolism; Butanoate metabolism; Nicotinate and nicotinamide metabolism
